Organism: Grimontia hollisae CIP 101886. Proteins placed by automatic annotation (unreviewed entries).

Sub-pathway: FMN from riboflavin (ATP route)
Step 1 of 1: riboflavin kinase (EC 2.7.1.26); FAD synthase (EC 2.7.7.2). Genes: VHA_001884 (D0I810)
  riboflavin + ATP = FMN + ADP + H(+) [RHEA:14357]
  FMN + ATP + H(+) = FAD + diphosphate [RHEA:17237]

Pathway: FMN biosynthesis (cofactor biosynthesis) in Grimontia hollisae CIP 101886.
